Lipoprotein biosynthesis (signal peptide cleavage) in Conservatibacter flavescens

Class: Protein modification. Proteins placed by automatic annotation (unreviewed entries).

Other members. Genes: lspA (CVP05_06400, A0A2M8S2H0)
